Protein modification > protein folding
Schrenkiella parvula, MapMan bin assignment (PLAZA 5.0)

Identifier: 18.13
Parent bin: Protein modification
Child terms with annotated genes: Protein modification > protein folding > protein folding catalyst (Cyclophilin) (23); Protein modification > protein folding > protein folding catalyst (FKBP) (24); Protein modification > protein folding > nascent polypeptide chaperone (TF) (1); Protein modification > protein folding > peptidyl-prolyl isomerase (Parvulin) (3)

Protein modification > protein folding > protein folding catalyst (Cyclophilin) (23):
Sp1g00360, Sp2g29120, Sp3g00590, Sp3g13780, Sp3g29110, Sp3g29120, Sp3g30130, Sp4g00280, Sp4g12520, Sp4g18370, Sp4g21090, Sp5g00150, Sp5g01330, Sp5g06460, Sp5g06600, Sp5g16610, Sp6g20400, Sp6g30860, Sp7g30210, Sp7g30820, Sp7g32640, Sp7g32720, Sp7g37060

Protein modification > protein folding > protein folding catalyst (FKBP) (24):
Sp1g18500, Sp2g10570, Sp2g18930, Sp2g18940, Sp2g27420, Sp3g08370, Sp3g22840, Sp3g22850, Sp3g22860, Sp4g25670, Sp5g02850, Sp5g06960, Sp5g08380, Sp5g10230, Sp5g28830, Sp6g30610, Sp7g04900, Sp7g04930, Sp7g18330, Sp7g23360, Sp7g24510, Sp7g36180, SpUn0005_0170, SpUn0080_0030

Protein modification > protein folding > nascent polypeptide chaperone (TF) (1):
- Sp6g17150

Protein modification > protein folding > peptidyl-prolyl isomerase (Parvulin) (3):
- Sp1g22230
- Sp3g31470
- Sp6g25040
